Protein degradation > peptide tagging > Ubiquitin (UBQ)-anchor addition (ubiquitylation) > UBQ-ligase E3 activities > Cullin-based ubiquitylation complexes
Cyanidioschyzon merolae, MapMan bin assignment (Mercator4 X4, Ensembl Plants 39)

Identifier: 19.4.1.5.4
Parent bin: Protein degradation > peptide tagging > Ubiquitin (UBQ)-anchor addition (ubiquitylation) > UBQ-ligase E3 activities
Child terms with annotated genes: Protein degradation > peptide tagging > Ubiquitin (UBQ)-anchor addition (ubiquitylation) > UBQ-ligase E3 activities > Cullin-based ubiquitylation complexes > SKP1-CUL1-FBX (SCF) E3 ligase complexes (3); Protein degradation > peptide tagging > Ubiquitin (UBQ)-anchor addition (ubiquitylation) > UBQ-ligase E3 activities > Cullin-based ubiquitylation complexes > CUL4-DDB1 ubiquitination complexes (2)

Protein degradation > peptide tagging > Ubiquitin (UBQ)-anchor addition (ubiquitylation) > UBQ-ligase E3 activities > Cullin-based ubiquitylation complexes > SKP1-CUL1-FBX (SCF) E3 ligase complexes (3):
- CYME_CMC028C (similar to F-box only protein 9)
- CYME_CMQ353C (ring-box protein 1)
- CYME_CMP118C (E3 ubiquitin ligase SCF complex SKP1 subunit)

Protein degradation > peptide tagging > Ubiquitin (UBQ)-anchor addition (ubiquitylation) > UBQ-ligase E3 activities > Cullin-based ubiquitylation complexes > CUL4-DDB1 ubiquitination complexes (2):
- CYME_CMB015C (probable ubiquitin-conjugating enzyme E2)
- CYME_CMR264C (UV-damaged DNA binding protein)
